Organism: Lotus japonicus
Source: MapMan bin assignment (PLAZA 5.0)

Genes assigned to this bin (1):
- Lj6g0027190

MapMan bin: RNA processing > RNA modification > mRNA methylation > N6-methylated AMP degradation > N6-methylated-AMP deaminase (MAPDA/ADAL)
Identifier: 16.5.8.4.1
Parent bin: RNA processing > RNA modification > mRNA methylation > N6-methylated AMP degradation
